Organism: Burkholderia lata. Proteins placed by automatic annotation (unreviewed entries).

Sub-pathway: NAD(+) from deamido-NAD(+) (L-Gln route)
Step 1 of 1: NAD(+) synthase (glutamine-hydrolyzing) (EC 6.3.5.1). Genes: nadE (Bcep18194_A5739, Q39DY3)
  deamido-NAD(+) + L-glutamine + ATP + H2O = L-glutamate + AMP + diphosphate + NAD(+) + H(+) [RHEA:24384]

Sub-pathway: iminoaspartate from L-aspartate (oxidase route)
Step 1 of 1: L-aspartate oxidase (EC 1.4.3.16). Genes: Bcep18194_A5836 (Q39DN6)
  L-aspartate + O2 = iminosuccinate + H2O2 [RHEA:25876]

Sub-pathway: nicotinate D-ribonucleotide from nicotinate
Step 1 of 1: nicotinate phosphoribosyltransferase (EC 6.3.4.21). Genes: pncB (Bcep18194_A4213, Q39IA6)
  5-phospho-alpha-D-ribose 1-diphosphate + nicotinate + ATP + H2O = nicotinate beta-D-ribonucleotide + ADP + phosphate + diphosphate [RHEA:36163]

Sub-pathway: quinolinate from L-kynurenine
Step 2 of 3: kynureninase (EC 3.7.1.3). Genes: kynU (Bcep18194_A5909, Q39DG3), kynU (Bcep18194_C7639, Q39LI3)
  3-hydroxy-L-kynurenine + H2O = 3-hydroxyanthranilate + L-alanine + H(+) [RHEA:25143]
  L-kynurenine + H2O = anthranilate + L-alanine + H(+) [RHEA:16813]

Sub-pathway: nicotinate D-ribonucleotide from quinolinate
Step 1 of 1: nicotinate-nucleotide diphosphorylase (carboxylating) (EC 2.4.2.19). Genes: Bcep18194_A5837 (Q39DN5)
  nicotinate beta-D-ribonucleotide + CO2 + diphosphate = quinolinate + 5-phospho-alpha-D-ribose 1-diphosphate + 2 H(+) [RHEA:12733]

Pathway: NAD(+) biosynthesis (cofactor biosynthesis) in Burkholderia lata.
